Organism: Amborella trichopoda
Source: MapMan bin assignment (PLAZA 5.0)

Genes assigned to this bin (1):
- ATR0009G019

MapMan bin: Solute transport > carrier-mediated transport > APC superfamily > NCS-1 family > nucleobase cation transporter (PLUTO)
Identifier: 24.2.3.2.1
Parent bin: Solute transport > carrier-mediated transport > APC superfamily > NCS-1 family
